Disease: Congenital Bone Marrow Failure Syndromes
Species: Mus musculus
Database: Rat Genome Database disease ontology annotations
Description: Inherited syndromes characterized by deficiency or absence of various blood cells due to mutations that affect HEMATOPOIETIC STEM CELLS development and proliferation. (MESH)
Identifier: DOID:9004906
Synonyms: CBMFS; IBMFS; Inherited BMF Syndromes; inherited bone marrow failure syndrome; Inherited Bone Marrow Failure Syndromes
Parent terms: is a syndrome; is a Bone Marrow Failure Disorders
Child terms with annotated genes: Shwachman-Diamond syndrome (7); Bone Marrow Failure Syndrome 1 (1); Bone Marrow Failure Syndrome 5 (1); Bone Marrow Failure Syndrome 6 (1); Bone Marrow Failure Syndrome 3 (1); Bone Marrow Failure Syndrome 4 (1); Bone Marrow Failure Syndrome 2 (2); Bone Marrow Failure and Diabetes Mellitus Syndrome (1)
Evidence codes: ISO sequence orthology

Genes annotated directly (3):
- Srp72 (signal recognition particle 72): ISO from CTD
- Ercc6l2 (excision repair cross-complementing rodent repair deficiency, complementation group 6 like 2): ISO from CTD
- Dnajc21 (DnaJ heat shock protein family (Hsp40) member C21): ISO from CTD; ISO from ClinVar PMID:27346687

Further genes annotated to more specific terms (11):
- Dut (deoxyuridine triphosphatase)
- Efl1 (elongation factor like GTPase 1)
- Gck (glucokinase)
- Mdm4 (MDM4 regulator of p53)
- Mysm1 (myb-like, SWIRM and MPN domains 1)
- Sbds (SBDS ribosome maturation factor)
- Serpini2 (serine (or cysteine) peptidase inhibitor, clade I, member 2)
- Srp19 (signal recognition particle 19)
- Srp54a (signal recognition particle 54A)
- Trp53 (transformation related protein 53)
- Wac (WW domain containing adaptor with coiled-coil)
